# Naphthalene degradation - Thermogutta terrifontis
KEGG pathway ttf00626
Organism: Thermogutta terrifontis (Prokaryotes > Bacteria > Planctomycetota > Thermogutta)
Derived from the reference map by orthology, which does not show that the pathway is active here.
Class: Metabolism > Xenobiotics biodegradation and metabolism

Reactions:
1-Hydroxymethylnaphthalene => 1-Naphthaldehyde. 1-Hydroxymethylnaphthalene + NAD+ <=> 1-Naphthaldehyde + NADH + H+ (R06917, EC 1.1.1.1). Catalysed by alcohol dehydrogenase, propanol-preferring: THTE_3768.
(2-Naphthyl)methanol => 2-Naphthaldehyde. (2-Naphthyl)methanol + NAD+ <=> 2-Naphthaldehyde + NADH + H+ (R06927, EC 1.1.1.1). Catalysed by alcohol dehydrogenase, propanol-preferring: THTE_3768.
